EMBL GEMs Amycolatopsis taiwanensis DSM 45107: Fructose and mannose metabolism
Organism: Amycolatopsis taiwanensis DSM 45107
4 reactions and 5 genes.
The model file names no subsystems; reactions are grouped by the subsystem or pathway that their identifiers have in BiGG, VMH, KEGG or MetaCyc, so a group may be only a fragment of its pathway.

- D-Fructose 1-phosphate <-> Dihydroxyacetone phosphate + D-Glyceraldehyde in the cytosol. D Fructose 1 phosphate D glyceraldehyde 3 phosphate lyase (EC 4.1.2.13), encoded by WP_027943889.1.
- GTP + H+ + D-Mannose 1-phosphate -> GDP-D-mannose + Diphosphate in the cytosol. Mannose 1 phosphate guanylyltransferase (EC 2.7.7.13), encoded by WP_052371629.1.
- H+ [extracellular space] + L-Rhamnose [extracellular space] -> H+ [cytosol] + L-Rhamnose [cytosol]. L-rhamnose transport via proton symport, no gene assigned.
- Nicotinamide adenine dinucleotide + D-Sorbitol -> D-Fructose + H+ + Nicotinamide adenine dinucleotide - reduced in the cytosol. D sorbitol dehydrogenase  D fructose producing (EC 1.1.1.15), encoded by WP_027940950.1 or WP_027945478.1 or WP_027945661.1.

Genes: WP_027943889.1, WP_052371629.1, WP_027940950.1, WP_027945478.1, WP_027945661.1